One subsystem of EMBL GEMs Nitriliruptor alkaliphilus DSM 45188, a genome-scale metabolic model of Nitriliruptor alkaliphilus DSM 45188: 3 reactions and 5 genes.
The model file names no subsystems; reactions are grouped by the subsystem or pathway that their identifiers have in BiGG, VMH, KEGG or MetaCyc, so a group may be only a fragment of its pathway.

1. Beta-glucosidase, EC 3.2.1.74
   H2O + Cellobiose -> 2 D-Glucose  (cytosol)
   Genes: WP_052668464.1 or WP_083442080.1

2. Alpha glucosidase, EC 3.2.1.20
   H2O + Maltose -> 2 D-Glucose  (cytosol)
   Genes: WP_052669798.1 or WP_083441197.1

3. Maltose phosphorylase, EC 2.4.1.8
   Maltose + Phosphate -> D-Glucose + Beta D Glucose 1 phosphate  (cytosol)
   Genes: WP_083441722.1

Genes: WP_052668464.1, WP_083442080.1, WP_052669798.1, WP_083441197.1, WP_083441722.1

Subsystem: Starch and sucrose metabolism